CDP-diacylglycerol biosynthesis in Methylophaga nitratireducenticrescens

Class: Phospholipid metabolism. Proteins placed by automatic annotation (unreviewed entries).

Sub-pathway: CDP-diacylglycerol from sn-glycerol 3-phosphate
Step 3 of 3: phosphatidate cytidylyltransferase (EC 2.7.7.41). Genes: Q7A_1133 (I1XHV2)
  a 1,2-diacyl-sn-glycero-3-phosphate + CTP + H(+) = a CDP-1,2-diacyl-sn-glycerol + diphosphate [RHEA:16229]
